Ribosome - Methylobacterium tardum
KEGG pathway mtad03010
Organism: Methylobacterium tardum (Prokaryotes > Bacteria > Alphaproteobacteria > Methylobacterium)
Genes are placed on KEGG's reference pathway by orthology. The organism may not use every step.
Class: Genetic Information Processing > Translation

Genes
  M6G65_02070: 16S ribosomal RNA [K01977]
  M6G65_08550: 16S ribosomal RNA [K01977]
  M6G65_20695: 16S ribosomal RNA [K01977]
  M6G65_24535: 16S ribosomal RNA [K01977]
  M6G65_27250: 16S ribosomal RNA [K01977]
  M6G65_02085: 23S ribosomal RNA [K01980]
  M6G65_08535: 23S ribosomal RNA [K01980]
  M6G65_20680: 23S ribosomal RNA [K01980]
  M6G65_24520: 23S ribosomal RNA [K01980]
  M6G65_27255: 23S ribosomal RNA [K01980]
  rrf (M6G65_02090): 5S ribosomal RNA [K01985]
  rrf (M6G65_08530): 5S ribosomal RNA [K01985]
  rrf (M6G65_20675): 5S ribosomal RNA [K01985]
  rrf (M6G65_24515): 5S ribosomal RNA [K01985]
  rrf (M6G65_27260): 5S ribosomal RNA [K01985]
  rpsA (M6G65_01665): 30S ribosomal protein S1 [K02945]
  M6G65_31275: 30S ribosomal protein S2 [K02967]
  rpsC (M6G65_12105): 30S ribosomal protein S3 [K02982]
  rpsD (M6G65_07080): 30S ribosomal protein S4 [K02986]
  rpsE (M6G65_11990): 30S ribosomal protein S5 [K02988]
  rpsF (M6G65_31230): 30S ribosomal protein S6 [K02990]
  rpsG (M6G65_12055): 30S ribosomal protein S7 [K02992]
  rpsH (M6G65_12005): 30S ribosomal protein S8 [K02994]
  rpsI (M6G65_10010): 30S ribosomal protein S9 [K02996]
  rpsJ (M6G65_12070): 30S ribosomal protein S10 [K02946]
  rpsK (M6G65_11950): 30S ribosomal protein S11 [K02948]
  rpsL (M6G65_12050): 30S ribosomal protein S12 [K02950]
  rpsM (M6G65_11955): 30S ribosomal protein S13 [K02952]
  rpsN (M6G65_12010): 30S ribosomal protein S14 [K02954]
  rpsO (M6G65_03720): 30S ribosomal protein S15 [K02956]
  rpsP (M6G65_29245): 30S ribosomal protein S16 [K02959]
  rpsQ (M6G65_12120): 30S ribosomal protein S17 [K02961]
  rpsR (M6G65_31225): 30S ribosomal protein S18 [K02963]
  rpsS (M6G65_12095): 30S ribosomal protein S19 [K02965]
  rpsT (M6G65_33095): 30S ribosomal protein S20 [K02968]
  rpsU (M6G65_19515): 30S ribosomal protein S21 [K02970]
  rplA (M6G65_23330): 50S ribosomal protein L1 [K02863]
  rplB (M6G65_12090): 50S ribosomal protein L2 [K02886]
  rplC (M6G65_12075): 50S ribosomal protein L3 [K02906]
  rplD (M6G65_12080): 50S ribosomal protein L4 [K02926]
  rplE (M6G65_12015): 50S ribosomal protein L5 [K02931]
  rplF (M6G65_12000): 50S ribosomal protein L6 [K02933]
  rplI (M6G65_31215): 50S ribosomal protein L9 [K02939]
  rplJ (M6G65_23070): 50S ribosomal protein L10 [K02864]
  rplK (M6G65_23325): 50S ribosomal protein L11 [K02867]
  rplL (M6G65_23065): 50S ribosomal protein L7/L12 [K02935]
  rplM (M6G65_10015): 50S ribosomal protein L13 [K02871]
  rplN (M6G65_12025): 50S ribosomal protein L14 [K02874]
  rplO (M6G65_11980): 50S ribosomal protein L15 [K02876]
  rplP (M6G65_12110): 50S ribosomal protein L16 [K02878]
  rplQ (M6G65_11935): 50S ribosomal protein L17 [K02879]
  rplR (M6G65_11995): 50S ribosomal protein L18 [K02881]
  rplS (M6G65_03790): 50S ribosomal protein L19 [K02884]
  rplT (M6G65_32490): 50S ribosomal protein L20 [K02887]
  rplU (M6G65_00575): 50S ribosomal protein L21 [K02888]
  rplV (M6G65_12100): 50S ribosomal protein L22 [K02890]
  M6G65_12085: 50S ribosomal protein L23 [K02892]
  M6G65_28325: 50S ribosomal protein L25/general stress protein Ctc [K02897]
  rpmA (M6G65_00570): 50S ribosomal protein L27 [K02899]
  rpmB (M6G65_29120): 50S ribosomal protein L28 [K02902]
  rpmC (M6G65_12115): 50S ribosomal protein L29 [K02904]
  rpmD (M6G65_11985): 50S ribosomal protein L30 [K02907]
  rpmE (M6G65_30965): 50S ribosomal protein L31 [K02909]
  rpmF (M6G65_30195): 50S ribosomal protein L32 [K02911]
  rpmG (M6G65_21175): 50S ribosomal protein L33 [K02913]
  rpmH (M6G65_20800): 50S ribosomal protein L34 [K02914]
  rpmI (M6G65_32495): 50S ribosomal protein L35 [K02916]
  ykgO (M6G65_00700): type B 50S ribosomal protein L36 [K02919]
